MapMan bin: Photosynthesis > photorespiration > glycine decarboxylase complex > aminomethyltransferase component T-protein
Species: Triticum aestivum
Database: MapMan bin assignment (PLAZA 5.0)
Identifier: 1.3.4.2
Parent bin: Photosynthesis > photorespiration > glycine decarboxylase complex

Genes assigned to this bin (3):
- LOC123054633 (aminomethyltransferase, mitochondrial)
- LOC123046778 (aminomethyltransferase, mitochondrial)
- LOC123190483 (aminomethyltransferase, mitochondrial)
